Organism: Vallitalea guaymasensis Ra1766G1, genome GCF_018141425.1 (Clostridia); 3 of 15 orthologous groups of one pathway present.

- NuoI, Formate hydrogenlyase subunit 6/NADH:ubiquinone oxidoreductase 23 kD subunit (chain I) (COG1143; EC 7.1.1.2): HYG85_RS02815 (WP_212692193.1, 302 aa), HYG85_RS10440 (WP_212693410.1, 632 aa), HYG85_RS13195 (WP_212690049.1, 892 aa)
- NuoF, NADH:ubiquinone oxidoreductase, NADH-binding 51 kD subunit (chain F) (COG1894; EC 7.1.1.2): HYG85_RS00675 (WP_276515017.1, 1028 aa), HYG85_RS10440 (WP_212693410.1, 632 aa), HYG85_RS15170 (WP_113673681.1, 597 aa)
- NuoE, NADH:ubiquinone oxidoreductase 24 kD subunit (chain E) (COG1905; EC 7.1.1.2): HYG85_RS00680 (WP_113674666.1, 164 aa), HYG85_RS01600 (WP_113671111.1, 83 aa), HYG85_RS10435 (WP_113672911.1, 163 aa), HYG85_RS15160 (WP_212690376.1, 159 aa)
Not found in this genome: NuoB (COG0377), NuoD (COG0649), NuoK (COG0713), NuoA (COG0838), NuoJ (COG0839), NuoC (COG0852), NuoH (COG1005), NuoN (COG1007), NuoM (COG1008), NuoL (COG1009), NuoG (COG1034), NDUFA12 (COG3761)

Pathway or system: NADH dehydrogenase.
